L-cysteine biosynthesis in Aerococcus urinaehominis

Class: Amino-acid biosynthesis. Proteins placed by automatic annotation (unreviewed entries).

Sub-pathway: L-cysteine from L-serine
Step 1 of 2: serine O-acetyltransferase (EC 2.3.1.30). Genes: AWM75_04310 (A0A0X8FMH9)
  L-serine + acetyl-CoA = O-acetyl-L-serine + CoA [RHEA:24560]
Step 2 of 2: cysteine synthase (EC 2.5.1.47). Genes: AWM75_00520 (A0A0X8FJN0), AWM75_03695 (A0A120IAU4)
  O-acetyl-L-serine + hydrogen sulfide = L-cysteine + acetate [RHEA:14829]
